One subsystem of AGORA2 Citrobacter amalonaticus YG6, a genome-scale metabolic model of Citrobacter amalonaticus YG6, version 2.01: 4 reactions and 4 genes.

- Adenine + 5-Phospho-alpha-D-ribose 1-diphosphate => AMP + Diphosphate in the cytosol. Adenine Phosphoribosyltransferase (EC 2.4.2.7, 2.4.2.8), encoded by Citrobacter_amalonaticus_YG6__.RAST.CDS.1879. Rhea 16612; KEGG R00190; MetaNetX MNXR95482.
- Guanine + 5-Phospho-alpha-D-ribose 1-diphosphate => GMP + Diphosphate in the cytosol. Guanine Phosphoribosyltransferase (EC 2.4.2.22, 2.4.2.7, 2.4.2.8), encoded by Citrobacter_amalonaticus_YG6__.RAST.CDS.3608 or Citrobacter_amalonaticus_YG6__.RAST.CDS.1655. Rhea 25427; KEGG R01229; MetaNetX MNXR100409.
- Hypoxanthine + 5-Phospho-alpha-D-ribose 1-diphosphate => IMP + Diphosphate in the cytosol. Hypoxanthine Phosphoribosyltransferase (Hypoxanthine) (EC 2.4.2.8), encoded by Citrobacter_amalonaticus_YG6__.RAST.CDS.3608. Rhea 17976; KEGG R01132; MetaNetX MNXR100752.
- 5-Phospho-alpha-D-ribose 1-diphosphate + uracil => Diphosphate + UMP in the cytosol. uracil phosphoribosyltransferase (EC 2.4.2.9), encoded by Citrobacter_amalonaticus_YG6__.RAST.CDS.4038 and unknown gene. KEGG R00966; MetaNetX MNXR105142.

Subsystem: Nucleotide salvage pathway